Organism: Pseudooceanicola batsensis HTCC2597. Proteins placed by automatic annotation (unreviewed entries).

Sub-pathway: dUMP from dCTP (dUTP route)
Step 2 of 2: dUTP diphosphatase (EC 3.6.1.23). Genes: dut (OB2597_07330, A3TTV1)
  dUTP + H2O = dUMP + diphosphate + H(+) [RHEA:10248]

Pathway: dUMP biosynthesis (pyrimidine metabolism) in Pseudooceanicola batsensis HTCC2597.
